Regulon: VIP1 targets
Species: Arabidopsis thaliana
Database: PlantRegMap
Transcription factor gene: AT1G43700
Family: bZIP
Product: VIRE2-interacting protein 1
Method: promoter motif matches that lie in conserved elements or pass the FunTFBS conservation filter

Targets with a functional binding site (FunTFBS) (33):
AT2G47780, KCS12, AT4G40050, EXO, PSP, ARAC5, AT2G46375, DUO1, CXE18, AT3G62422, ACT11, AtMT4b, AT1G12390, FER, BZIP34, AT1G72510, AT1G61900, AT5G03660, AT3G09980, AT1G22690, TOM2A, BZIP53, LGT8, AT1G68580, XTH24,
ABCG25, AT3G12100, AT2G31010, AT1G26208, AT4G23730, AGP15, AT3G58640, AT2G47440

Targets with a motif in a conserved element (102):
NTRB, AT1G79290, XTH9, bZIP44, AT5G44310, AT5G25240, AT3G05900, UBC23, TGA9, AGP24, AT1G70220, AT5G46325, CBSX3, AT5G47020, PCAP1, AT3G28430, AT1G14600, AT1G20970, VPS25, Cand1, AT1G50100, WRKY11, AT1G11550, AT2G41170, PIP2B,
AT3G06600, AT4G32175, AT3G52565, AGO1, ATMG01130, PLP4, AT1G16489, BRG3, AT3G28155, HIPP27, AT3G01820, AT1G16480, RANGAP1, SPL13A, MGT3, BRS1, SAMDC, ENOC, EXL2, HSF1, COR413-PM1, IDL3, AT3G02400, AT1G50070, SGR2,
PSK3, APC1, NFU5, KAS III, EMB975, AT1G31410, AT4G22360, ERD2, AT3G46630, EDS5, AGP1, AT3G14460, AT5G06125, TPL, AT1G16290, AT4G20350, GBF2, AT3G11800, AT5G48460, PCL1, TUB7, AT5G58160, AT2G32110, AT2G20613, AT1G52380,
GAPCP-2, SPL13B, LHY, AT4G17760, RBP-DR1, AT5G05530, EMB1135, AGP21, AT4G22350, LGT9, ATMG01120, ATAF2, CYCP1;1, AT3G52570, AT5G43310, FEI1, AT3G11780, AT1G75388, AT5G40340, AT4G38540, AT1G32460, SEC6, AT2G36370, AT3G02468, AT1G11560,
MAP18, nad4L
